Coenzyme metabolism > iron-sulfur cluster assembly machinery > cytosolic CIA system > assembly phase > electron donor complex
Eucalyptus grandis, MapMan bin assignment (PLAZA 5.0)

Identifier: 7.11.3.1.1
Parent bin: Coenzyme metabolism > iron-sulfur cluster assembly machinery > cytosolic CIA system > assembly phase
Child terms with annotated genes: Coenzyme metabolism > iron-sulfur cluster assembly machinery > cytosolic CIA system > assembly phase > electron donor complex > component DRE2 (1); Coenzyme metabolism > iron-sulfur cluster assembly machinery > cytosolic CIA system > assembly phase > electron donor complex > component TAH18 (1)

Coenzyme metabolism > iron-sulfur cluster assembly machinery > cytosolic CIA system > assembly phase > electron donor complex > component DRE2 (1):
- LOC104421587 (anamorsin homolog)

Coenzyme metabolism > iron-sulfur cluster assembly machinery > cytosolic CIA system > assembly phase > electron donor complex > component TAH18 (1):
- LOC104422103 (NADPH-dependent diflavin oxidoreductase 1)
